# RNA processing > RNA homeostasis > mRNA deadenylation-dependent decay > mRNA deadenylation > CCR4-NOT complex > component NOT2

Organism: Zea mays
Source: MapMan bin assignment (MapMan store resource 537)

Genes assigned to this bin (2):
- LOC100281429 (uncharacterized LOC100281429)
- LOC100381661 (uncharacterized LOC100381661)

Identifier: 16.4.3.1.2.4
Parent bin: RNA processing > RNA homeostasis > mRNA deadenylation-dependent decay > mRNA deadenylation > CCR4-NOT complex
